Organism: Saccharum spontaneum
Source: MapMan bin assignment (PLAZA 5.0)

Sulfate transporter (30):
Sspon.01G0003620-1A Sspon.01G0003620-1T Sspon.01G0003620-2B Sspon.01G0003620-2T Sspon.01G0003620-3C Sspon.01G0003620-4D Sspon.01G0005230-2B Sspon.01G0005230-3D Sspon.01G0005240-1A Sspon.01G0005240-2B Sspon.01G0005240-3D Sspon.01G0005250-1A Sspon.01G0005250-2B Sspon.01G0005250-3D Sspon.01G0018220-1A Sspon.01G0018220-2B Sspon.01G0024400-1A Sspon.01G0024400-3D Sspon.02G0039530-1B Sspon.02G0039540-1B Sspon.03G0007610-1A Sspon.03G0007610-2D Sspon.05G0022070-1B Sspon.05G0022070-2D Sspon.06G0006790-1A
Sspon.06G0006790-2C Sspon.06G0006790-3D Sspon.08G0015380-1A Sspon.08G0015380-2B Sspon.08G0015380-3D

Molybdate transporter (4):
Sspon.01G0055540-1C, Sspon.01G0055540-2D, Sspon.03G0010290-1A, Sspon.03G0010290-2B

MapMan bin: Solute transport > carrier-mediated transport > APC superfamily > SulP family
Identifier: 24.2.3.1
Parent bin: Solute transport > carrier-mediated transport > APC superfamily
Child terms with annotated genes: Solute transport > carrier-mediated transport > APC superfamily > SulP family > sulfate transporter (SULTR) (30); Solute transport > carrier-mediated transport > APC superfamily > SulP family > molybdate transporter (MOT) (4)
